Cell Envelope Biosynthesis in Nitratireductor aquibiodomus NL21 JCM 21793
Subsystem of EMBL GEMs Nitratireductor aquibiodomus NL21 JCM 21793, a genome-scale metabolic model of Nitratireductor aquibiodomus NL21 JCM 21793. It holds 108 reactions and 32 genes.
The model file names no subsystems; reactions are grouped by the subsystem or pathway that their identifiers have in BiGG, VMH, KEGG or MetaCyc, so a group may be only a fragment of its pathway.

reaction | equation | compartment | EC | gene rule | PMID
3OAR40: 3-oxoacyl-[acyl-carrier-protein] reductase (n-C4:0) | Acetoacetyl-ACP + H+ + Nicotinamide adenine dinucleotide phosphate - reduced <-> (3R)-3-Hydroxyacyl-[acyl-carrier protein] + Nicotinamide adenine dinucleotide phosphate | cytosol | 1.1.1.100 | WP_007007693.1 or WP_025029276.1 or WP_025029511.1 or WP_025030783.1 | -
3HAD40: 3-hydroxyacyl-[acyl-carrier-protein] dehydratase (n-C4:0) | (3R)-3-Hydroxyacyl-[acyl-carrier protein] -> But-2-enoyl-[acyl-carrier protein] + H2O | cytosol | 4.2.1.58 | WP_007010189.1 or WP_025031431.1 | -
EAR40x: Enoyl-[acyl-carrier-protein] reductase (NADH) (n-C4:0) | But-2-enoyl-[acyl-carrier protein] + H+ + Nicotinamide adenine dinucleotide - reduced -> Butyryl-ACP (n-C4:0ACP) + Nicotinamide adenine dinucleotide | cytosol | 2.3.1.- | WP_007010187.1 or WP_025029487.1 | -
3OAS60: 3-oxoacyl-[acyl-carrier-protein] synthase (n-C6:0) | Butyryl-ACP (n-C4:0ACP) + H+ + Malonyl-[acyl-carrier protein] -> 3-Oxohexanoyl-[acyl-carrier protein] + Acyl carrier protein + CO2 | cytosol | 2.3.1.86 | WP_007007939.1 or WP_007009718.1 or WP_025029340.1 or WP_025029636.1 | -
3OAR60: 3-oxoacyl-[acyl-carrier-protein] reductase (n-C6:0) | 3-Oxohexanoyl-[acyl-carrier protein] + H+ + Nicotinamide adenine dinucleotide phosphate - reduced <-> (R)-3-Hydroxyhexanoyl-[acyl-carrier protein] + Nicotinamide adenine dinucleotide phosphate | cytosol | 2.3.1.86 | WP_007007693.1 or WP_025029276.1 or WP_025029511.1 or WP_025030783.1 | -
3HAD60: 3-hydroxyacyl-[acyl-carrier-protein] dehydratase (n-C6:0) | (R)-3-Hydroxyhexanoyl-[acyl-carrier protein] -> H2O + Trans-Hex-2-enoyl-[acyl-carrier protein] | cytosol | 4.2.1.59 | WP_007010189.1 or WP_025031431.1 | -
EAR60x: Enoyl-[acyl-carrier-protein] reductase (NADH) (n-C6:0) | H+ + Nicotinamide adenine dinucleotide - reduced + Trans-Hex-2-enoyl-[acyl-carrier protein] -> Hexanoyl-ACP (n-C6:0ACP) + Nicotinamide adenine dinucleotide | cytosol | 2.3.1.- | WP_007010187.1 or WP_025029487.1 | -
3OAS80: 3-oxoacyl-[acyl-carrier-protein] synthase (n-C8:0) | H+ + Hexanoyl-ACP (n-C6:0ACP) + Malonyl-[acyl-carrier protein] -> 3-Oxooctanoyl-[acyl-carrier protein] + Acyl carrier protein + CO2 | cytosol | 2.3.1.86 | WP_007007939.1 or WP_007009718.1 or WP_025029340.1 or WP_025029636.1 | -
3OAR80: 3-oxoacyl-[acyl-carrier-protein] reductase (n-C8:0) | 3-Oxooctanoyl-[acyl-carrier protein] + H+ + Nicotinamide adenine dinucleotide phosphate - reduced <-> (R)-3-Hydroxyoctanoyl-[acyl-carrier protein] + Nicotinamide adenine dinucleotide phosphate | cytosol | 2.3.1.86 | WP_007007693.1 or WP_025029276.1 or WP_025029511.1 or WP_025030783.1 | -
3HAD80: 3-hydroxyacyl-[acyl-carrier-protein] dehydratase (n-C8:0) | (R)-3-Hydroxyoctanoyl-[acyl-carrier protein] -> H2O + Trans-Oct-2-enoyl-[acyl-carrier protein] | cytosol | 4.2.1.59 | WP_007010189.1 or WP_025031431.1 | -
EAR80x: Enoyl-[acyl-carrier-protein] reductase (NADH) (n-C8:0) | H+ + Nicotinamide adenine dinucleotide - reduced + Trans-Oct-2-enoyl-[acyl-carrier protein] -> Nicotinamide adenine dinucleotide + Octanoyl-ACP (n-C8:0ACP) | cytosol | 2.3.1.- | WP_007010187.1 or WP_025029487.1 | -
3OAS100: 3-oxoacyl-[acyl-carrier-protein] synthase (n-C10:0) | H+ + Malonyl-[acyl-carrier protein] + Octanoyl-ACP (n-C8:0ACP) -> 3-Oxodecanoyl-[acyl-carrier protein] + Acyl carrier protein + CO2 | cytosol | 2.3.1.86 | WP_007007939.1 or WP_007009718.1 or WP_025029340.1 or WP_025029636.1 | -
3OAR100: 3-oxoacyl-[acyl-carrier-protein] reductase (n-C10:0) | 3-Oxodecanoyl-[acyl-carrier protein] + H+ + Nicotinamide adenine dinucleotide phosphate - reduced <-> (R)-3-Hydroxydecanoyl-[acyl-carrier protein] + Nicotinamide adenine dinucleotide phosphate | cytosol | 2.3.1.86 | WP_007007693.1 or WP_025029276.1 or WP_025029511.1 or WP_025030783.1 | -
3HAD100: 3-hydroxyacyl-[acyl-carrier-protein] dehydratase (n-C10:0) | (R)-3-Hydroxydecanoyl-[acyl-carrier protein] -> H2O + Trans-Dec-2-enoyl-[acyl-carrier protein] | cytosol | 4.2.1.59 | WP_007010189.1 or WP_025031431.1 | -
EAR100x: Enoyl-[acyl-carrier-protein] reductase (NADH) (n-C10:0) | H+ + Nicotinamide adenine dinucleotide - reduced + Trans-Dec-2-enoyl-[acyl-carrier protein] -> Decanoyl-ACP (n-C10:0ACP) + Nicotinamide adenine dinucleotide | cytosol | 2.3.1.- | WP_007010187.1 or WP_025029487.1 | -
3OAS120: 3-oxoacyl-[acyl-carrier-protein] synthase (n-C12:0) | Decanoyl-ACP (n-C10:0ACP) + H+ + Malonyl-[acyl-carrier protein] -> 3-Oxododecanoyl-[acyl-carrier protein] + Acyl carrier protein + CO2 | cytosol | 2.3.1.86 | WP_007007939.1 or WP_007009718.1 or WP_025029340.1 or WP_025029636.1 | -
3OAR120: 3-oxoacyl-[acyl-carrier-protein] reductase (n-C12:0) | 3-Oxododecanoyl-[acyl-carrier protein] + H+ + Nicotinamide adenine dinucleotide phosphate - reduced <-> (R)-3-Hydroxydodecanoyl-[acyl-carrier protein] + Nicotinamide adenine dinucleotide phosphate | cytosol | 2.3.1.86 | WP_007007693.1 or WP_025029276.1 or WP_025029511.1 or WP_025030783.1 | -
3HAD120: 3-hydroxyacyl-[acyl-carrier-protein] dehydratase (n-C12:0) | (R)-3-Hydroxydodecanoyl-[acyl-carrier protein] -> H2O + Trans-Dodec-2-enoyl-[acyl-carrier protein] | cytosol | 4.2.1.59 | WP_007010189.1 or WP_025031431.1 | -
EAR120x: Enoyl-[acyl-carrier-protein] reductase (NADH) (n-C12:0) | H+ + Nicotinamide adenine dinucleotide - reduced + Trans-Dodec-2-enoyl-[acyl-carrier protein] -> Dodecanoyl-ACP (n-C12:0ACP) + Nicotinamide adenine dinucleotide | cytosol | 2.3.1.- | WP_007010187.1 or WP_025029487.1 | -
3OAS140: 3-oxoacyl-[acyl-carrier-protein] synthase (n-C14:0) | Dodecanoyl-ACP (n-C12:0ACP) + H+ + Malonyl-[acyl-carrier protein] -> 3-Oxotetradecanoyl-[acyl-carrier protein] + Acyl carrier protein + CO2 | cytosol | 2.3.1.86 | WP_007007939.1 or WP_007009718.1 or WP_025029340.1 or WP_025029636.1 | -
3OAR140: 3-oxoacyl-[acyl-carrier-protein] reductase (n-C14:0) | 3-Oxotetradecanoyl-[acyl-carrier protein] + H+ + Nicotinamide adenine dinucleotide phosphate - reduced <-> (R)-3-Hydroxytetradecanoyl-[acyl-carrier protein] + Nicotinamide adenine dinucleotide phosphate | cytosol | 2.3.1.86 | WP_007007693.1 or WP_025029276.1 or WP_025029511.1 or WP_025030783.1 | -
3HAD140: 3-hydroxyacyl-[acyl-carrier-protein] dehydratase (n-C14:0) | (R)-3-Hydroxytetradecanoyl-[acyl-carrier protein] -> H2O + Trans-Tetradec-2-enoyl-[acyl-carrier protein] | cytosol | 4.2.1.59 | WP_007010189.1 or WP_025031431.1 | -
EAR140x: Enoyl-[acyl-carrier-protein] reductase (NADH) (n-C14:0) | H+ + Nicotinamide adenine dinucleotide - reduced + Trans-Tetradec-2-enoyl-[acyl-carrier protein] -> Myristoyl-ACP (n-C14:0ACP) + Nicotinamide adenine dinucleotide | cytosol | 2.3.1.- | WP_007010187.1 or WP_025029487.1 | -
3OAS160: 3-oxoacyl-[acyl-carrier-protein] synthase (n-C16:0) | H+ + Malonyl-[acyl-carrier protein] + Myristoyl-ACP (n-C14:0ACP) -> 3-Oxohexadecanoyl-[acyl-carrier protein] + Acyl carrier protein + CO2 | cytosol | 2.3.1.86 | WP_007007939.1 or WP_007009718.1 or WP_025029340.1 or WP_025029636.1 | -
3OAR160: 3-oxoacyl-[acyl-carrier-protein] reductase (n-C16:0) | 3-Oxohexadecanoyl-[acyl-carrier protein] + H+ + Nicotinamide adenine dinucleotide phosphate - reduced <-> R-3-hydroxypalmitoyl-[acyl-carrier protein] + Nicotinamide adenine dinucleotide phosphate | cytosol | 2.3.1.86 | WP_007007693.1 or WP_025029276.1 or WP_025029511.1 or WP_025030783.1 | -
3HAD160: 3-hydroxyacyl-[acyl-carrier-protein] dehydratase (n-C16:0) | R-3-hydroxypalmitoyl-[acyl-carrier protein] -> H2O + Trans-Hexadec-2-enoyl-[acyl-carrier protein] | cytosol | 4.2.1.59 | WP_007010189.1 or WP_025031431.1 | -
EAR160x: Enoyl-[acyl-carrier-protein] reductase (NADH) (n-C16:0) | H+ + Nicotinamide adenine dinucleotide - reduced + Trans-Hexadec-2-enoyl-[acyl-carrier protein] -> Nicotinamide adenine dinucleotide + Palmitoyl-ACP (n-C16:0ACP) | cytosol | 1.3.1.9 | WP_007010187.1 or WP_025029487.1 | -
3OAS180: 3-oxoacyl-[acyl-carrier-protein] synthase (n-C18:0) | H+ + Malonyl-[acyl-carrier protein] + Palmitoyl-ACP (n-C16:0ACP) -> 3-Oxooctadecanoyl-[acyl-carrier protein] + Acyl carrier protein + CO2 | cytosol | 2.3.1.41 | WP_007007939.1 or WP_007009718.1 or WP_025029340.1 or WP_025029636.1 | -
3OAR180: 3-oxoacyl-[acyl-carrier-protein] reductase (n-C18:0) | 3-Oxooctadecanoyl-[acyl-carrier protein] + H+ + Nicotinamide adenine dinucleotide phosphate - reduced <-> (R)-3-Hydroxyoctadecanoyl-[acyl-carrier protein] + Nicotinamide adenine dinucleotide phosphate | cytosol | 1.1.1.100 | WP_007007693.1 or WP_025029276.1 or WP_025029511.1 or WP_025030783.1 | -
3HAD180: 3-hydroxyacyl-[acyl-carrier-protein] dehydratase (n-C18:0) | (R)-3-Hydroxyoctadecanoyl-[acyl-carrier protein] -> H2O + Trans-octadec-2-enoyl-[acyl-carrier protein] | cytosol | 4.2.1.61 | WP_007010189.1 or WP_025031431.1 | -
EAR180x: Enoyl-[acyl-carrier-protein] reductase (NADH) (n-C18:0) | H+ + Nicotinamide adenine dinucleotide - reduced + Trans-octadec-2-enoyl-[acyl-carrier protein] -> Nicotinamide adenine dinucleotide + Octadecanoyl-ACP (n-C18:0ACP) | cytosol | 1.3.1.9 | WP_007010187.1 or WP_025029487.1 | -
EAR180y: Enoyl-[acyl-carrier-protein] reductase (NADPH) (n-C18:0) | H+ + Nicotinamide adenine dinucleotide phosphate - reduced + Trans-octadec-2-enoyl-[acyl-carrier protein] -> Nicotinamide adenine dinucleotide phosphate + Octadecanoyl-ACP (n-C18:0ACP) | cytosol | 1.3.1.10 | WP_007010187.1 or WP_025029487.1 | -
AACPS1: Acyl-[acyl-carrier-protein] synthetase (n-C14:0) | Acyl carrier protein + ATP + Tetradecanoate (n-C14:0) -> AMP + Myristoyl-ACP (n-C14:0ACP) + Diphosphate | cytosol | 6.2.1.20 | - | -
AACPS2: Acyl-[acyl-carrier-protein] synthetase  (n-C14:1) | Acyl carrier protein + ATP + Tetradecenoate (n-C14:1) -> AMP + Diphosphate + Cis-tetradec-7-enoyl-[acyl-carrier protein] (n-C14:1) | cytosol | 6.2.1.20 | - | -
3OAS161: 3-oxoacyl-[acyl-carrier-protein] synthase (n-C16:1) | H+ + Malonyl-[acyl-carrier protein] + Cis-tetradec-7-enoyl-[acyl-carrier protein] (n-C14:1) -> 3-oxo-cis-palm-9-eoyl-[acyl-carrier protein] + Acyl carrier protein + CO2 | cytosol | 2.3.1.41 | WP_007007939.1 or WP_025029340.1 or WP_025029636.1 | -
3OAR161: 3-oxoacyl-[acyl-carrier-protein] reductase (n-C16:1) | 3-oxo-cis-palm-9-eoyl-[acyl-carrier protein] + H+ + Nicotinamide adenine dinucleotide phosphate - reduced -> (R)-3-hydroxy-cis-palm-9-eoyl-[acyl-carrier protein] + Nicotinamide adenine dinucleotide phosphate | cytosol | 1.1.1.100 | WP_007007693.1 or WP_025029276.1 or WP_025029511.1 or WP_025030783.1 | -
3HAD161: 3-hydroxyacyl-[acyl-carrier-protein] dehydratase (n-C16:1) | (R)-3-hydroxy-cis-palm-9-eoyl-[acyl-carrier protein] -> H2O + Trans-3-cis-9-palmitoleoyl-[acyl-carrier protein] | cytosol | 4.2.1.61 | WP_007010189.1 or WP_025031431.1 | -
EAR161x: Enoyl-[acyl-carrier-protein] reductase (NADH) (n-C16:1) | H+ + Nicotinamide adenine dinucleotide - reduced + Trans-3-cis-9-palmitoleoyl-[acyl-carrier protein] -> Cis-hexadec-9-enoyl-[acyl-carrier protein] (n-C16:1) + Nicotinamide adenine dinucleotide | cytosol | 1.3.1.9 | WP_007010187.1 or WP_025029487.1 | -
3OAS181: 3-oxoacyl-[acyl-carrier-protein] synthase (n-C18:1) | H+ + Cis-hexadec-9-enoyl-[acyl-carrier protein] (n-C16:1) + Malonyl-[acyl-carrier protein] -> 3-oxo-cis-vacc-11-enoyl-[acyl-carrier protein] + Acyl carrier protein + CO2 | cytosol | 2.3.1.179 | WP_007007939.1 or WP_007009718.1 or WP_025029340.1 or WP_025029636.1 | -
3OAR181: 3-oxoacyl-[acyl-carrier-protein] reductase (n-C18:1) | 3-oxo-cis-vacc-11-enoyl-[acyl-carrier protein] + H+ + Nicotinamide adenine dinucleotide phosphate - reduced -> (R)-3-hydroxy-cis-vacc-11-enoyl-[acyl-carrier protein] + Nicotinamide adenine dinucleotide phosphate | cytosol | 1.1.1.100 | WP_007007693.1 or WP_025029276.1 or WP_025029511.1 or WP_025030783.1 | -
3HAD181: 3-hydroxyacyl-[acyl-carrier-protein] dehydratase (n-C18:1) | (R)-3-hydroxy-cis-vacc-11-enoyl-[acyl-carrier protein] -> H2O + Trans-3-cis-11-vacceoyl-[acyl-carrier protein] | cytosol | 4.2.1.61 | WP_007010189.1 or WP_025031431.1 | -
EAR181x: Enoyl-[acyl-carrier-protein] reductase (NADH) (n-C18:1) | H+ + Nicotinamide adenine dinucleotide - reduced + Trans-3-cis-11-vacceoyl-[acyl-carrier protein] -> Nicotinamide adenine dinucleotide + Cis-octadec-11-enoyl-[acyl-carrier protein] (n-C18:1) | cytosol | 1.3.1.9 | WP_007010187.1 or WP_025029487.1 | -
EAR181y: Enoyl-[acyl-carrier-protein] reductase (NADPH) (n-C18:1) | H+ + Nicotinamide adenine dinucleotide phosphate - reduced + Trans-3-cis-11-vacceoyl-[acyl-carrier protein] -> Nicotinamide adenine dinucleotide phosphate + Cis-octadec-11-enoyl-[acyl-carrier protein] (n-C18:1) | cytosol | 1.3.1.10 | WP_007010187.1 or WP_025029487.1 | -
AACPS4: Acyl-[acyl-carrier-protein] synthetase  (n-C16:1) | Acyl carrier protein + ATP + Hexadecenoate (n-C16:1) -> AMP + Cis-hexadec-9-enoyl-[acyl-carrier protein] (n-C16:1) + Diphosphate | cytosol | - | - | -
AACPS8: Acyl-[acyl-carrier-protein] synthetase  (n-C10:0) | Acyl carrier protein + ATP + Decanoate (n-C10:0) -> AMP + Decanoyl-ACP (n-C10:0ACP) + Diphosphate | cytosol | 6.2.1.20 | - | -
AACPS9: Acyl-[acyl-carrier-protein] synthetase  (n-C8:0) | Acyl carrier protein + ATP + Octanoate (n-C8:0) -> AMP + Octanoyl-ACP (n-C8:0ACP) + Diphosphate | cytosol | 6.2.1. | - | -
EAR161y: Enoyl-[acyl-carrier-protein] reductase (NADPH) (n-C16:1) | H+ + Nicotinamide adenine dinucleotide phosphate - reduced + Trans-3-cis-9-palmitoleoyl-[acyl-carrier protein] -> Cis-hexadec-9-enoyl-[acyl-carrier protein] (n-C16:1) + Nicotinamide adenine dinucleotide phosphate | cytosol | 1.3.1.10 | WP_007010187.1 or WP_025029487.1 | -
EAR160y: Enoyl-[acyl-carrier-protein] reductase (NADPH) (n-C16:0) | H+ + Nicotinamide adenine dinucleotide phosphate - reduced + Trans-Hexadec-2-enoyl-[acyl-carrier protein] -> Nicotinamide adenine dinucleotide phosphate + Palmitoyl-ACP (n-C16:0ACP) | cytosol | 1.3.1.10 | WP_007010187.1 or WP_025029487.1 | -
EAR140y: Enoyl-[acyl-carrier-protein] reductase (NADPH) (n-C14:0) | H+ + Nicotinamide adenine dinucleotide phosphate - reduced + Trans-Tetradec-2-enoyl-[acyl-carrier protein] -> Myristoyl-ACP (n-C14:0ACP) + Nicotinamide adenine dinucleotide phosphate | cytosol | 2.3.1.86 | WP_007010187.1 or WP_025029487.1 | -
EAR120y: Enoyl-[acyl-carrier-protein] reductase (NADPH) (n-C12:0) | H+ + Nicotinamide adenine dinucleotide phosphate - reduced + Trans-Dodec-2-enoyl-[acyl-carrier protein] -> Dodecanoyl-ACP (n-C12:0ACP) + Nicotinamide adenine dinucleotide phosphate | cytosol | 2.3.1.86 | WP_007010187.1 or WP_025029487.1 | -
EAR100y: Enoyl-[acyl-carrier-protein] reductase (NADPH) (n-C10:0) | H+ + Nicotinamide adenine dinucleotide phosphate - reduced + Trans-Dec-2-enoyl-[acyl-carrier protein] -> Decanoyl-ACP (n-C10:0ACP) + Nicotinamide adenine dinucleotide phosphate | cytosol | 2.3.1.86 | WP_007010187.1 or WP_025029487.1 | -
T2DECAI: Trans-2-decenoyl-ACP isomerase | Trans-Dec-2-enoyl-[acyl-carrier protein] <-> Cis-dec-3-enoyl-[acyl-carrier protein] (n-C10:1) | cytosol | - | WP_007010189.1 or WP_025031431.1 | -
3OAS121: 3-oxoacyl-[acyl-carrier-protein] synthase (n-C12:1) | Cis-dec-3-enoyl-[acyl-carrier protein] (n-C10:1) + H+ + Malonyl-[acyl-carrier protein] -> 3-oxo-cis-dodec-5-enoyl-[acyl-carrier protein] + Acyl carrier protein + CO2 | cytosol | 2.3.1.41 | WP_007007939.1 or WP_025029340.1 or WP_025029636.1 | -
3OAR121: 3-oxoacyl-[acyl-carrier-protein] reductase (n-C12:1) | 3-oxo-cis-dodec-5-enoyl-[acyl-carrier protein] + H+ + Nicotinamide adenine dinucleotide phosphate - reduced -> (R)-3-hydroxy-cis-dodec-5-enoyl-[acyl-carrier protein] + Nicotinamide adenine dinucleotide phosphate | cytosol | 1.1.1.100 | WP_007007693.1 or WP_025029276.1 or WP_025029511.1 or WP_025030783.1 | -
3HAD121: 3-hydroxyacyl-[acyl-carrier-protein] dehydratase (n-C12:1) | (R)-3-hydroxy-cis-dodec-5-enoyl-[acyl-carrier protein] -> H2O + Trans-3-cis-5-dodecenoyl-[acyl-carrier protein] | cytosol | 4.2.1.61 | WP_007010189.1 or WP_025031431.1 | -
EAR121x: Enoyl-[acyl-carrier-protein] reductase (NADH) (n-C12:1) | H+ + Nicotinamide adenine dinucleotide - reduced + Trans-3-cis-5-dodecenoyl-[acyl-carrier protein] -> Cis-dodec-5-enoyl-[acyl-carrier protein] (n-C12:1) + Nicotinamide adenine dinucleotide | cytosol | 1.3.1.9 | WP_007010187.1 or WP_025029487.1 | -
3OAS141: 3-oxoacyl-[acyl-carrier-protein] synthase (n-C14:1) | Cis-dodec-5-enoyl-[acyl-carrier protein] (n-C12:1) + H+ + Malonyl-[acyl-carrier protein] -> 3-oxo-cis-myristol-7-eoyl-[acyl-carrier protein] + Acyl carrier protein + CO2 | cytosol | 2.3.1.41 | WP_007007939.1 or WP_025029340.1 or WP_025029636.1 | -
3OAR141: 3-oxoacyl-[acyl-carrier-protein] reductase (n-C14:1) | 3-oxo-cis-myristol-7-eoyl-[acyl-carrier protein] + H+ + Nicotinamide adenine dinucleotide phosphate - reduced -> (R)-3-hydroxy-cis-myristol-7-eoyl-[acyl-carrier protein] + Nicotinamide adenine dinucleotide phosphate | cytosol | 1.1.1.100 | WP_007007693.1 or WP_025029276.1 or WP_025029511.1 or WP_025030783.1 | -
3HAD141: 3-hydroxyacyl-[acyl-carrier-protein] dehydratase (n-C14:1) | (R)-3-hydroxy-cis-myristol-7-eoyl-[acyl-carrier protein] -> H2O + Trans-3-cis-7-myristoleoyl-[acyl-carrier protein] | cytosol | 4.2.1.61 | WP_007010189.1 or WP_025031431.1 | -
EAR141x: Enoyl-[acyl-carrier-protein] reductase (NADH) (n-C14:1) | H+ + Nicotinamide adenine dinucleotide - reduced + Trans-3-cis-7-myristoleoyl-[acyl-carrier protein] -> Nicotinamide adenine dinucleotide + Cis-tetradec-7-enoyl-[acyl-carrier protein] (n-C14:1) | cytosol | 1.3.1.9 | WP_007010187.1 or WP_025029487.1 | -
EAR141y: Enoyl-[acyl-carrier-protein] reductase (NADPH) (n-C14:1) | H+ + Nicotinamide adenine dinucleotide phosphate - reduced + Trans-3-cis-7-myristoleoyl-[acyl-carrier protein] -> Nicotinamide adenine dinucleotide phosphate + Cis-tetradec-7-enoyl-[acyl-carrier protein] (n-C14:1) | cytosol | 1.3.1.10 | WP_007010187.1 or WP_025029487.1 | -
EAR121y: Enoyl-[acyl-carrier-protein] reductase (NADPH) (n-C12:1) | H+ + Nicotinamide adenine dinucleotide phosphate - reduced + Trans-3-cis-5-dodecenoyl-[acyl-carrier protein] -> Cis-dodec-5-enoyl-[acyl-carrier protein] (n-C12:1) + Nicotinamide adenine dinucleotide phosphate | cytosol | 1.3.1.10 | WP_007010187.1 or WP_025029487.1 | -
EAR80y: Enoyl-[acyl-carrier-protein] reductase (NADPH) (n-C8:0) | H+ + Nicotinamide adenine dinucleotide phosphate - reduced + Trans-Oct-2-enoyl-[acyl-carrier protein] -> Nicotinamide adenine dinucleotide phosphate + Octanoyl-ACP (n-C8:0ACP) | cytosol | 2.3.1.86 | WP_007010187.1 or WP_025029487.1 | -
EAR60y: Enoyl-[acyl-carrier-protein] reductase (NADPH) (n-C6:0) | H+ + Nicotinamide adenine dinucleotide phosphate - reduced + Trans-Hex-2-enoyl-[acyl-carrier protein] -> Hexanoyl-ACP (n-C6:0ACP) + Nicotinamide adenine dinucleotide phosphate | cytosol | 2.3.1.86 | WP_007010187.1 or WP_025029487.1 | -
EAR40y: Enoyl-[acyl-carrier-protein] reductase (NADPH) (n-C4:0) | But-2-enoyl-[acyl-carrier protein] + H+ + Nicotinamide adenine dinucleotide phosphate - reduced -> Butyryl-ACP (n-C4:0ACP) + Nicotinamide adenine dinucleotide phosphate | cytosol | 2.3.1.86 | WP_007010187.1 or WP_025029487.1 | -
ALAALAr: D-alanine-D-alanine ligase (reversible) | 2 D-Alanine + ATP <-> ADP + D-Alanyl-D-alanine + H+ + Phosphate | cytosol | 6.3.2.4 | WP_007010556.1 | -
UGMDDS: UDP-N-acetylmuramoyl-L-alanyl-D-glutamyl-meso-2,6-diaminopimeloyl-D-alanyl-D-alanine synthetase | D-Alanyl-D-alanine + ATP + UDP-N-acetylmuramoyl-L-alanyl-D-gamma-glutamyl-meso-2,6-diaminopimelate -> ADP + H+ + Phosphate + UDP-N-acetylmuramoyl-L-alanyl-D-glutamyl-meso-2,6-diaminopimeloyl-D-alanyl-D-alanine | cytosol | 6.3.2.10 | WP_025031379.1 | -
PAPPT3: Phospho-N-acetylmuramoyl-pentapeptide-transferase (meso-2,6-diaminopimelate) | Undecaprenyl phosphate + UDP-N-acetylmuramoyl-L-alanyl-D-glutamyl-meso-2,6-diaminopimeloyl-D-alanyl-D-alanine -> Undecaprenyl-diphospho-N-acetylmuramoyl-L-alanyl-D-glutamyl-meso-2,6-diaminopimeloyl-D-alanyl-D-alanine + UMP | cytosol | 2.7.8.13 | - | -
UAGPT3: UDP-N-acetylglucosamine-N-acetylmuramyl-(pentapeptide)pyrophosphoryl-undecaprenol N-acetylglucosamine transferase | UDP-N-acetyl-D-glucosamine + Undecaprenyl-diphospho-N-acetylmuramoyl-L-alanyl-D-glutamyl-meso-2,6-diaminopimeloyl-D-alanyl-D-alanine -> H+ + Undecaprenyl-diphospho-N-acetylmuramoyl-(N-acetylglucosamine)-L-ala-D-glu-meso-2,6-diaminopimeloyl-D-ala-D-ala + UDP | cytosol | 2.4.1.227 | WP_025031584.1 | -
FACOAL100t2pp: Fatty-acid-CoA ligase (decanoate transport via vectoral Co-A coupling) | ATP [cytosol] + Coenzyme A [cytosol] + Decanoate (n-C10:0) [periplasm] + H+ [periplasm] -> AMP [cytosol] + Decanoyl-CoA (n-C10:0CoA) [cytosol] + H+ [cytosol] + Diphosphate [cytosol] | several | - | WP_025029210.1 or WP_025031042.1 or WP_036539251.1 | -
FACOAE100: Fatty-acid-CoA thioesterase (decanoate) | Decanoyl-CoA (n-C10:0CoA) + H2O -> Coenzyme A + Decanoate (n-C10:0) + H+ | cytosol | 3.1.2.2 | WP_025031801.1 | -
FACOAL120t2pp: Fatty-acid-CoA ligase (dodecanoate transport via vectoral Co-A coupling) | ATP [cytosol] + Coenzyme A [cytosol] + Dodecanoate (n-C12:0) [periplasm] + H+ [periplasm] -> AMP [cytosol] + Dodecanoyl-CoA (n-C12:0CoA) [cytosol] + H+ [cytosol] + Diphosphate [cytosol] | several | - | WP_025029210.1 or WP_025031042.1 or WP_036539251.1 | -
FACOAE120: Fatty-acid-CoA thioesterase (dodecanoate) | Dodecanoyl-CoA (n-C12:0CoA) + H2O -> Coenzyme A + Dodecanoate (n-C12:0) + H+ | cytosol | 3.1.2.2 | WP_025031801.1 | -
FACOAL140t2pp: Fatty-acid-CoA ligase (tetradecanoate transport via vectoral Co-A coupling) | ATP [cytosol] + Coenzyme A [cytosol] + H+ [periplasm] + Tetradecanoate (n-C14:0) [periplasm] -> AMP [cytosol] + H+ [cytosol] + Diphosphate [cytosol] + Tetradecanoyl-CoA (n-C14:0CoA) [cytosol] | several | - | WP_025029210.1 or WP_025031042.1 or WP_036539251.1 | -
FACOAE140: Fatty-acid-CoA thioesterase (tetradecanoate) | H2O + Tetradecanoyl-CoA (n-C14:0CoA) -> Coenzyme A + H+ + Tetradecanoate (n-C14:0) | cytosol | 3.1.2.2 | WP_007010475.1 or WP_025031801.1 | -
FACOAL141t2pp: Fatty-acid-CoA ligase (tetradecenoate transport via vectoral Co-A coupling) | ATP [cytosol] + Coenzyme A [cytosol] + H+ [periplasm] + Tetradecenoate (n-C14:1) [periplasm] -> AMP [cytosol] + H+ [cytosol] + Diphosphate [cytosol] + Tetradecenoyl-CoA (n-C14:1CoA) [cytosol] | several | - | WP_025031042.1 or WP_036539251.1 | -
FACOAE141: Fatty-acid-CoA thioesterase (tetradecenoate) | H2O + Tetradecenoyl-CoA (n-C14:1CoA) -> Coenzyme A + H+ + Tetradecenoate (n-C14:1) | cytosol | - | WP_025031801.1 | -
FACOAL160t2pp: Fatty-acid-CoA ligase (hexadecanoate transport via vectoral Co-A coupling) | ATP [cytosol] + Coenzyme A [cytosol] + H+ [periplasm] + Hexadecanoate (n-C16:0) [periplasm] -> AMP [cytosol] + H+ [cytosol] + Palmitoyl-CoA (n-C16:0CoA) [cytosol] + Diphosphate [cytosol] | several | - | WP_025029210.1 or WP_025031042.1 or WP_036539251.1 | -
FACOAE160: Fatty-acid-CoA thioesterase (hexadecanoate) | H2O + Palmitoyl-CoA (n-C16:0CoA) -> Coenzyme A + H+ + Hexadecanoate (n-C16:0) | cytosol | 3.1.2.22 | WP_007010475.1 or WP_025031801.1 | -
FACOAL161t2pp: Fatty-acid-CoA ligase (hexadecenoate transport via vectoral Co-A coupling) | ATP [cytosol] + Coenzyme A [cytosol] + H+ [periplasm] + Hexadecenoate (n-C16:1) [periplasm] -> AMP [cytosol] + H+ [cytosol] + Hexadecenoyl-CoA (n-C16:1CoA) [cytosol] + Diphosphate [cytosol] | several | - | WP_025031042.1 or WP_036539251.1 | -
FACOAE161: Fatty-acid-CoA thioesterase (hexadecenoate) | H2O + Hexadecenoyl-CoA (n-C16:1CoA) -> Coenzyme A + H+ + Hexadecenoate (n-C16:1) | cytosol | - | WP_007010475.1 or WP_025031801.1 | -
FACOAL180t2pp: Fatty-acid-CoA ligase (octadecanoate transport via vectoral Co-A coupling) | ATP [cytosol] + Coenzyme A [cytosol] + H+ [periplasm] + Octadecanoate (n-C18:0) [periplasm] -> AMP [cytosol] + H+ [cytosol] + Diphosphate [cytosol] + Stearoyl-CoA (n-C18:0CoA) [cytosol] | several | - | WP_025031042.1 or WP_036539251.1 | -
FACOAE180: Fatty-acid-CoA thioesterase (octadecanoate) | H2O + Stearoyl-CoA (n-C18:0CoA) -> Coenzyme A + H+ + Octadecanoate (n-C18:0) | cytosol | 3.1.2.2 | WP_025031801.1 | -
FACOAL181t2pp: Fatty-acid-CoA ligase (octadecenoate transport via vectoral Co-A coupling) | ATP [cytosol] + Coenzyme A [cytosol] + H+ [periplasm] + Octadecenoate (n-C18:1) [periplasm] -> AMP [cytosol] + H+ [cytosol] + Octadecenoyl-CoA (n-C18:1CoA) [cytosol] + Diphosphate [cytosol] | several | - | WP_025031042.1 or WP_036539251.1 | -
FACOAE181: Fatty-acid-CoA thioesterase (octadecenoate) | H2O + Octadecenoyl-CoA (n-C18:1CoA) -> Coenzyme A + H+ + Octadecenoate (n-C18:1) | cytosol | - | WP_025031801.1 | -
FACOAL60t2pp: Fatty-acid-CoA ligase (hexanoate transport via vectoral Co-A coupling) | ATP [cytosol] + Coenzyme A [cytosol] + H+ [periplasm] + Hexanoate (n-C6:0) [periplasm] -> AMP [cytosol] + H+ [cytosol] + Hexanoyl-CoA (n-C6:0CoA) [cytosol] + Diphosphate [cytosol] | several | - | WP_025029210.1 or WP_025031042.1 or WP_036539251.1 | -
FACOAE60: Fatty-acid-CoA thioesterase (hexanoate) | H2O + Hexanoyl-CoA (n-C6:0CoA) -> Coenzyme A + H+ + Hexanoate (n-C6:0) | cytosol | - | WP_025031801.1 | -
FACOAL80t2pp: Fatty-acid-CoA ligase (octanoate transport via vectoral Co-A coupling) | ATP [cytosol] + Coenzyme A [cytosol] + H+ [periplasm] + Octanoate (n-C8:0) [periplasm] -> AMP [cytosol] + H+ [cytosol] + Octanoyl-CoA (n-C8:0CoA) [cytosol] + Diphosphate [cytosol] | several | - | WP_025029210.1 or WP_025031042.1 or WP_036539251.1 | -
FACOAE80: Fatty-acid-CoA thioesterase (octanoate) | H2O + Octanoyl-CoA (n-C8:0CoA) -> Coenzyme A + H+ + Octanoate (n-C8:0) | cytosol | - | WP_025031801.1 | -
G1PACT: Glucosamine-1-phosphate N-acetyltransferase | Acetyl-CoA + D-Glucosamine 1-phosphate -> N-Acetyl-D-glucosamine 1-phosphate + Coenzyme A + H+ | cytosol | 2.3.1.157 | - | -
UAGDP: UDP-N-acetylglucosamine diphosphorylase | N-Acetyl-D-glucosamine 1-phosphate + H+ + UTP -> Diphosphate + UDP-N-acetyl-D-glucosamine | cytosol | 2.7.7.23 | - | -
UAGCVT: UDP-N-acetylglucosamine 1-carboxyvinyltransferase | Phosphoenolpyruvate + UDP-N-acetyl-D-glucosamine -> Phosphate + UDP-N-acetyl-3-O-(1-carboxyvinyl)-D-glucosamine | cytosol | 2.5.1.7 | WP_025031466.1 or WP_025031767.1 | -
UAPGR: UDP-N-acetylenolpyruvoylglucosamine reductase | H+ + Nicotinamide adenine dinucleotide phosphate - reduced + UDP-N-acetyl-3-O-(1-carboxyvinyl)-D-glucosamine -> Nicotinamide adenine dinucleotide phosphate + UDP-N-acetylmuramate | cytosol | 1.3.1.98 | - | -
UAMAS: UDP-N-acetylmuramoyl-L-alanine synthetase | L-Alanine + ATP + UDP-N-acetylmuramate -> ADP + H+ + Phosphate + UDP-N-acetylmuramoyl-L-alanine | cytosol | 6.3.2.8 | WP_025031585.1 | -
UAMAGS: UDP-N-acetylmuramoyl-L-alanyl-D-glutamate synthetase | ATP + D-Glutamate + UDP-N-acetylmuramoyl-L-alanine -> ADP + H+ + Phosphate + UDP-N-acetylmuramoyl-L-alanyl-D-glutamate | cytosol | 6.3.2.9 | WP_025031580.1 | -
UAAGDS: UDP-N-acetylmuramoyl-L-alanyl-D-glutamyl-meso-2,6-diaminopimelate synthetase | Meso-2,6-Diaminoheptanedioate + ATP + UDP-N-acetylmuramoyl-L-alanyl-D-glutamate -> ADP + H+ + Phosphate + UDP-N-acetylmuramoyl-L-alanyl-D-gamma-glutamyl-meso-2,6-diaminopimelate | cytosol | 6.3.2.13 | WP_025031380.1 | -
GALUi: UTP-glucose-1-phosphate uridylyltransferase (irreversible) | D-Glucose 1-phosphate + H+ + UTP -> Diphosphate + UDPglucose | cytosol | 2.7.7.9 | WP_007008563.1 | -
GF6PTA: Glutamine-fructose-6-phosphate transaminase | D-Fructose 6-phosphate + L-Glutamine -> D-Glucosamine 6-phosphate + L-Glutamate | cytosol | 2.6.1.16 | WP_025029438.1 | -
PGAMT: Phosphoglucosamine mutase | D-Glucosamine 1-phosphate <-> D-Glucosamine 6-phosphate | cytosol | 5.4.2.10 | WP_007010722.1 | -
MDDCP1ex: Murein D,D-carboxypeptidase (murein5px4p) (periplasm) | H2O + Two disacharide linked murein units, pentapeptide crosslinked tetrapeptide (A2pm->D-ala) (middle of chain) -> D-Alanine + Two disacharide linked murein units, tetrapeptide corsslinked tetrapeptide (A2pm->D-ala) (middle of chain) | extracellular space | 3.4.16.4 | WP_007010259.1 | -
MDDCP2ex: Murein D,D-carboxypeptidase (murein5px4px4p) (periplasm) | H2O + Three disacharide linked murein units (pentapeptide crosslinked tetrapeptide (A2pm->D-ala) tetrapeptide corsslinked tetrapeptide (A2pm->D-ala)) (middle of chain) -> D-Alanine + Three disacharide linked murein units (tetrapeptide crosslinked tetrapeptide (A2pm->D-ala) & tetrapeptide corsslinked tetrapeptide (A2pm->D-ala)) (middle of chain) | extracellular space | 3.4.16.4 | WP_007010259.1 | -
MDDCP3ex: Murein D,D-carboxypeptidase (murein5p5p) (periplasm) | H2O + Two linked disacharide pentapeptide murein units (uncrosslinked, middle of chain) -> D-Alanine + Two linked disacharide pentapeptide and tetrapeptide murein units (uncrosslinked, middle of chain) | extracellular space | 3.4.16.4 | WP_007010259.1 | -
MDDCP4ex: Murein D,D-carboxypeptidase (murein5p4p) (periplasm) | H2O + Two linked disacharide pentapeptide and tetrapeptide murein units (uncrosslinked, middle of chain) -> D-Alanine + Two linked disacharide tetrapeptide murein units (uncrosslinked, middle of chain) | extracellular space | 3.4.16.4 | WP_007010259.1 | -
MDDCP5ex: Murein D,D-carboxypeptidase (murein5p3p) (periplasm) | H2O + Two linked disacharide pentapeptide and tripeptide murein units (uncrosslinked, middle of chain) -> D-Alanine + Two linked disacharide tetrapeptide and tripeptide murein units (uncrosslinked, middle of chain) | extracellular space | 3.4.16.4 | WP_007010259.1 | -
MI1PP: Myo-inositol 1-phosphatase | H2O + 1D-myo-Inositol 1-phosphate -> Myo-Inositol + Phosphate | cytosol | 3.1.3.25 | WP_007007083.1 | -
UDCPDP: Undecaprenyl-diphosphatase | H2O + Undecaprenyl diphosphate -> H+ + Phosphate + Undecaprenyl phosphate | cytosol | - | WP_025031742.1 | -
GDPMNP: GDP-mannose phyrophosphatase | GDP-D-mannose + H2O -> GMP + 2 H+ + D-Mannose 1-phosphate | cytosol | 3.6.1.21 | - | -
MAN1PT2: Mannose-1-phosphate guanylyltransferase (GDP) | GDP + H+ + D-Mannose 1-phosphate -> GDP-D-mannose + Phosphate | cytosol | 2.7.7.22 | WP_025030840.1 | -

Genes: WP_007010189.1, WP_025031431.1, WP_007007693.1, WP_025029276.1, WP_025029511.1, WP_025030783.1, WP_007007939.1, WP_007009718.1, WP_025029340.1, WP_025029636.1, WP_007010556.1, WP_007010187.1, WP_025029487.1, WP_025031801.1, WP_007010475.1, WP_025029210.1, WP_025031042.1, WP_036539251.1, WP_007008563.1, WP_025029438.1, WP_025030840.1, WP_007010259.1, WP_007007083.1, WP_007010722.1, WP_025031380.1, WP_025031466.1, WP_025031767.1, WP_025031584.1, WP_025031580.1, WP_025031585.1, WP_025031742.1, WP_025031379.1